Ubiquinone biosynthesis in Methylobacter tundripaludum SV96

Class: Cofactor biosynthesis. Proteins placed by automatic annotation (unreviewed entries).

Member: chorismate lyase (EC 4.1.3.40). Genes: ubiC (Mettu_2545, G3IR36)
  chorismate = 4-hydroxybenzoate + pyruvate [RHEA:16505]
Member: 4-hydroxybenzoate polyprenyltransferase (EC 2.5.1.39). Genes: ubiA (Mettu_1204, G3ISM0)
  all-trans-octaprenyl diphosphate + 4-hydroxybenzoate = 4-hydroxy-3-(all-trans-octaprenyl)benzoate + diphosphate [RHEA:27782]
Member: 2-methoxy-6-polyprenyl-1,4-benzoquinol methylase (EC 2.1.1.201); demethylmenaquinone methyltransferase (EC 2.1.1.163). Genes: ubiE (Mettu_2554, G3IR45)
  a 2-methoxy-6-(all-trans-polyprenyl)benzene-1,4-diol + S-adenosyl-L-methionine = a 5-methoxy-2-methyl-3-(all-trans-polyprenyl)benzene-1,4-diol + S-adenosyl-L-homocysteine + H(+) [RHEA:28286]
  a 2-demethylmenaquinol + S-adenosyl-L-methionine = a menaquinol + S-adenosyl-L-homocysteine + H(+) [RHEA:42640]
Member: 3-demethylubiquinol 3-O-methyltransferase (EC 2.1.1.64); 2-polyprenyl-6-hydroxyphenol methylase (EC 2.1.1.222). Genes: ubiG (Mettu_2644, G3IRT8)
  a 3-demethylubiquinol + S-adenosyl-L-methionine = a ubiquinol + S-adenosyl-L-homocysteine + H(+) [RHEA:44380]
  a 3-(all-trans-polyprenyl)benzene-1,2-diol + S-adenosyl-L-methionine = a 2-methoxy-6-(all-trans-polyprenyl)phenol + S-adenosyl-L-homocysteine + H(+) [RHEA:31411]
Other members. Genes: ubiB (Mettu_2552, G3IR43), ubiJ (Mettu_2553, G3IR44), ubiK (Mettu_1735, G3IVH5), Mettu_1808 (G3IVW3), Mettu_1809 (G3IVW4), Mettu_0759 (G3IX28)
